One subsystem of Gut microbiome atlas model msp_0311, a genome-scale metabolic model of unclassified Clostridiales 5 (metagenomic species pangenome msp_0311): 3 reactions.
The model file names no subsystems; reactions are grouped by the subsystem or pathway that their identifiers have in BiGG, VMH, KEGG or MetaCyc, so a group may be only a fragment of its pathway.

- PPi + Biotinyl-5-AMP → ATP + H+ + BIOT in the cytosol. Biotin:CoA ligase (AMP-forming) (EC 6.2.1.11, 6.3.4.9, 6.3.4.10, 6.3.4.11, 6.3.4.15), no gene assigned.
- L-Alanine + H+ + Pimeloyl-CoA → CoA + CO2 + 8-Amino-7-oxononanoate in the cytosol. 6-Carboxyhexanoyl-CoA:L-alanine C-carboxyhexanoyltransferase (EC 2.3.1.47), no gene assigned.
- Biotinyl-5-AMP + Apo-[carboxylase] → AMP + Holo-[carboxylase] in the cytosol. Biotinyl-5'-AMP:apo-[carboxylase] ligase (AMP-forming) (EC 6.3.4.9, 6.3.4.10, 6.3.4.11, 6.3.4.15), no gene assigned.

Subsystem: Biotin metabolism